Organism: Phaseolus vulgaris
Source: CommonbeanCyc enzyme list, placed on PMN pathways by enzyme name (computationally predicted pathway/genome database)

Steps:
1. S-methyl-5'-thioadenosine + H2O => 5-(methylsulfanyl)-D-ribose + adenine (EC 3.2.2.9, 3.2.2.16)
   enzyme: 5'-methylthioadenosine nucleosidase, encoded by Phvul.009G000700, Phvul.009G000600
2. ATP + 5-(methylsulfanyl)-D-ribose => H+ + ADP + S-methyl-5-thio-α-D-ribose 1-phosphate (EC 2.7.1.100)
   enzyme: MTR kinase, encoded by Phvul.007G040800, Phvul.007G040700

Genes (4): Phvul.009G000700, Phvul.009G000600, Phvul.007G040800, Phvul.007G040700

Pathway name: S-methyl-5'-thioadenosine degradation I

Identifier: PWY-6754
Pathway class: S-methyl-5'-thioadenosine Degradation
Part of: L-methionine salvage cycle I (bacteria and plants); L-methionine salvage cycle II (plants)
Linked pathways: S-methyl-5'-thioadenosine -> spermine biosynthesis -> spermidine biosynthesis I
Evidence in the reference record: experimental
References: PMID 15557090

Summary (from the reference record of this pathway):
General Background S-methyl-5'-thioadenosine (MTA) is a side product in the biosynthesis of several important compounds. An important case is polyamine synthesis, where L-methionine is consumed through the utilization of S-adenosyl-L-methionine (SAM) in a reaction that releases MTA (see the pathway superpathway of polyamine biosynthesis II). MTA is a strong inhibitor of polyamine biosynthesis and transmethylation reactions, and its concentration needs to be tightly regulated. Another example is found in the pathogen Pseudomonas aeruginosa, where MTA is a by product in the synthesis of the autoinducer compounds PAI-1 and PAI-2 (see autoinducer AI-1 biosynthesis). To ensure that the pathways that produce MTA as a byproduct are not blocked, the organism must remove this compound. The most common way of achieving it is through the methionine salvage pathway, in which MTA is recycled through a series of reactions back to AMP and L-methionine. While the methionine salvage pathway is widely conserved, its initial steps, converting MTA to S-methyl-5-thio-α-D-ribose 1-phosphate, differ among microorganisms and plants (such as the bacteria Klebsiella pneumoniae [PMID 8694776] and Bacillus subtilis [PMID 12022921]), protozoans (such as Giardia intestinalis and Plasmodium falciparum [PMID 2854458]) and mammalian cells. The different routes employed by these organisms are described in the different pathways under S-methyl-5'-thioadenosine Degradation. About This Pathway This pathway is found mostly in bacteria and plants. In it MTA is degraded to S-methyl-5-thio-α-D-ribose 1-phosphate (MTRP) in two steps; MTA is initially cleaved to adenine and S-methyl-5-thio-D-ribose (MTR) by 5'-methylthioadenosine nucleosidase, followed by phosphorylation of MTR to MTRP by 5'-methylthioribose kinase.
